Gut microbiome atlas model msp_0165: Glyoxylate and dicarboxylate metabolism
Organism: unclassified Lachnospiraceae (metagenomic species pangenome msp_0165)
17 reactions.
The model file names no subsystems; reactions are grouped by the subsystem or pathway that their identifiers have in BiGG, VMH, KEGG or MetaCyc, so a group may be only a fragment of its pathway.

- 2 H2O2 → 2 H2O + O2 in the cytosol. hydrogen-peroxide:hydrogen-peroxide oxidoreductase (EC 1.11.1.6), no gene assigned.
- Tartrate → H2O + Oxaloacetate in the cytosol. (R,R)-Tartrate hydro-lyase (EC 4.2.1.32, 4.2.1.81), no gene assigned.
- 4-Hydroxy-2-oxoglutarate → Pyruvate + Glyoxalate in the cytosol. 4-Hydroxy-2-oxoglutarate glyoxylate-lyase (EC 4.1.3.16, 4.1.1.3, 4.1.2.14), no gene assigned.
- NADPH + Glyoxalate + H+ → NADP + Glycolate in the cytosol. Glycolate:NADP+ oxidoreductase (EC 1.1.1.79, 1.1.1.26), no gene assigned.
- O2 + Glycolate → H2O2 + Glyoxalate in the cytosol. (S)-2-Hydroxy-acid:oxygen 2-oxidoreductase (EC 1.1.3.15), no gene assigned.
- NADH + Glyoxalate + H+ → NAD + Glycolate in the cytosol. Glycolate:NAD+ oxidoreductase (EC 1.1.1.26, 1.1.1.29), no gene assigned.
- H2O + 10-Formyltetrahydrofolate → Formate + H+ + Tetrahydrofolate in the cytosol. 10-Formyltetrahydrofolate amidohydrolase (EC 3.5.1.10), no gene assigned.
- NAD + Formate → NADH + CO2 in the cytosol. Formate:NAD+ oxidoreductase (EC 1.2.1.2), no gene assigned.
- NAD + Glycine + Tetrahydrofolate ⇌ NADH + CO2 + NH3 + 5-10-Methylenetetrahydrofolate in the cytosol. glycine synthase (EC 2.1.2.10), no gene assigned.
- H2O + 2-Phosphoglycolate → Phosphate + H+ + Glycolate in the cytosol. 2-Phosphoglycolate phosphohydrolase (EC 3.1.3.18), no gene assigned.
- NADH + H+ + Tartronate semialdehyde → NAD + Glycerate in the cytosol. (R)-Glycerate:NAD+ oxidoreductase (EC 1.1.1.60), no gene assigned.
- NADPH + H+ + Tartronate semialdehyde → NADP + Glycerate in the cytosol. (R)-Glycerate:NADP+ oxidoreductase (EC 1.1.1.60), no gene assigned.
- NAD + 1,2-Ethanediol ⇌ NADH + H+ + Glycolaldehyde in the cytosol. Glycol:NAD+ oxidoreductase (EC 1.1.1.77), no gene assigned.
- H2O + NAD + Glycolaldehyde → NADH + 2 H+ + Glycolate in the cytosol. glycolaldehyde:NAD+ oxidoreductase (EC 1.2.1.21), no gene assigned.
- NADPH + H+ + Acetoacetyl-CoA → NADP + (R)-3-Hydroxybutanoyl-CoA in the cytosol. (R)-3-Hydroxybutanoyl-CoA:NADP+ oxidoreductase (EC 1.1.1.36), no gene assigned.
- (R)-3-Hydroxybutanoyl-CoA ⇌ H2O + Crotonyl-CoA in the cytosol. (3R)-3-Hydroxybutanoyl-CoA hydro-lyase (EC 4.2.1.55), no gene assigned.
- 2-Oxoglutarate + L-Glutamine + 2 H+ + 2 Reducedferredoxin → 2 L-Glutamate + 2 Oxidizedferredoxin in the cytosol. L-Glutamate:ferredoxin oxidoreductase (transaminating) (EC 1.4.7.1), no gene assigned.